Phenprocoumon (PW126166)

Organism: Homo sapiens
Category: Drug Action

Description:
Phenprocoumon is an anticoagulant drug that is a derivative of coumarin and is administered via oral ingestion. This is used to prevent and treat any diseases that can cause fatal blood clots that can lead to ischemic strokes in patients. Phenprocoumon inhibits coagulation by antagonizing vitamin K reductase which reduces production of clotting factors. Through inhibition of vitamin k reductase there is a depletion of vitamin K as an available cofactor for carboxylation for future reactions to produce clotting factors. Phenprocoumon is metabolized by hepatic microsomal enzymes cytochrome p-450 and reductases into inactive metabolites and reduced metabolites respectively. Side effects may include blood in stools or urine, excessive bruising, or oozing from any superficial injuries.

Reactions among these elements:
1. Precursors of Prothrombin and coagulation factors VII, IX, ad X => Prothrombin and coagulation factors VII, IX and X; catalyst: Vitamin K-dependent gamma-carboxylase (GGCX)
2. Vitamin K1 2,3-epoxide => Reduced Vitamin K (phylloquinone); catalyst: Vitamin K epoxide reductase complex subunit 1 (VKORC1), Vitamin K-dependent gamma-carboxylase (GGCX)

Proteins:
Plasma kallikrein (KLKB1, P03952); Coagulation factor XII (F12, P00748); Collagen alpha-1(I) chain (COL1A1, P02452); Coagulation factor VII (F7, P08709); Tissue factor (F3, P13726); Coagulation factor XIII A chain (F13A1, P00488); Coagulation factor XIII B chain (F13B, P05160); Coagulation factor IX (F9, P00740); Prothrombin (F2, P00734); Coagulation factor VIII (F8, P00451); Coagulation factor V (F5, P12259); Coagulation factor X (F10, P00742); Fibrinogen alpha chain (FGA, P02671); Fibrinogen beta chain (FGB, P02675); Fibrinogen gamma chain (FGG, P02679); Vitamin K epoxide reductase complex subunit 1 (VKORC1, Q9BQB6); Vitamin K-dependent gamma-carboxylase (GGCX, P38435); Plasminogen (PLG, P00747)

Compounds and other labels in the diagram:
Calcium; Cortexolone; Phenprocoumon; Precursors of Prothrombin and coagulation factors VII, IX, ad X; Prothrombin and coagulation factors VII, IX and X; Reduced Vitamin K (phylloquinone); Vitamin K1 2,3-epoxide

References:
PMID 32047440, PMID 23519598